Pentose phosphate pathway in Frateuria aurantia DSM 6220
Subsystem of EMBL GEMs Frateuria aurantia DSM 6220, a genome-scale metabolic model of Frateuria aurantia DSM 6220. It holds 12 reactions and 12 genes.
The model file names no subsystems; reactions are grouped by the subsystem or pathway that their identifiers have in BiGG, VMH, KEGG or MetaCyc, so a group may be only a fragment of its pathway.

- D-Glucose 6-phosphate + NADP+ ⇌ 6-phospho-D-glucono-1,5-lactone + H+ + NADPH in the cytosol. Glucose 6-phosphate dehydrogenase (EC 1.1.1.49), encoded by WP_014401537.1 or WP_014401572.1.
- 6-phospho-D-glucono-1,5-lactone + H2O → 6-Phospho-D-gluconate + H+ in the cytosol. 6-phosphogluconolactonase (EC 3.1.1.31), encoded by WP_014401571.1 or WP_041270659.1.
- 6-Phospho-D-gluconate → 2-Dehydro-3-deoxy-D-gluconate 6-phosphate + H2O in the cytosol. 6-phosphogluconate dehydratase (EC 4.2.1.12), encoded by WP_014401570.1.
- 2-Dehydro-3-deoxy-D-gluconate 6-phosphate → Glyceraldehyde 3-phosphate + Pyruvate in the cytosol. 2-dehydro-3-deoxy-phosphogluconate aldolase (EC 4.1.2.55), encoded by WP_014401569.1.
- Glyceraldehyde 3-phosphate + Sedoheptulose 7-phosphate ⇌ D-Erythrose 4-phosphate + D-Fructose 6-phosphate in the cytosol. Transaldolase (EC 2.2.1.2), encoded by WP_014402259.1.
- D-Erythrose 4-phosphate + D-Xylulose 5-phosphate ⇌ D-Fructose 6-phosphate + Glyceraldehyde 3-phosphate in the cytosol. Transketolase (EC 2.2.1.1), encoded by WP_014401894.1.
- Alpha-D-Ribose 5-phosphate + D-Xylulose 5-phosphate ⇌ Glyceraldehyde 3-phosphate + Sedoheptulose 7-phosphate in the cytosol. Transketolase (EC 2.2.1.1), encoded by WP_014401894.1.
- 6-Phospho-D-gluconate + NADP+ → CO2 + NADPH + D-Ribulose 5-phosphate in the cytosol. Phosphogluconate dehydrogenase (EC 1.1.1.44), encoded by WP_014403598.1.
- D-Ribulose 5-phosphate ⇌ D-Xylulose 5-phosphate in the cytosol. Ribulose 5-phosphate 3-epimerase (EC 5.1.3.1), encoded by WP_014404016.1.
- Alpha-D-Ribose 5-phosphate ⇌ D-Ribulose 5-phosphate in the cytosol. Ribose-5-phosphate isomerase (EC 5.3.1.6), encoded by WP_014401895.1.
- D-Glucose 6-phosphate ⇌ Beta D glucose 6 phosphate in the cytosol. Glucose 6 phosphate isomerase (EC 5.3.1.9), encoded by WP_014402034.1.
- NADP+ + Beta D glucose 6 phosphate → 6-phospho-D-glucono-1,5-lactone + H+ + NADPH in the cytosol. Beta-D-Glucose-6-phosphate NADP+ 1-oxoreductase (EC 1.1.1.49), encoded by WP_014401537.1 or WP_014401572.1.

Genes: WP_014401569.1, WP_014401570.1, WP_014401537.1, WP_014401572.1, WP_014402034.1, WP_014403598.1, WP_014401571.1, WP_041270659.1, WP_014404016.1, WP_014401895.1, WP_014402259.1, WP_014401894.1